Dimethylallyl diphosphate biosynthesis in Photorhabdus aegyptia

Class: Isoprenoid biosynthesis. Proteins placed by automatic annotation (unreviewed entries).

Sub-pathway: dimethylallyl diphosphate from (2E)-4-hydroxy-3-methylbutenyl diphosphate
Step 1 of 1: 4-hydroxy-3-methylbut-2-enyl diphosphate reductase (EC 1.17.7.4). Genes: ispH (BA1DRAFT_01204, A0A022PP41)
  isopentenyl diphosphate + 2 oxidized [2Fe-2S]-[ferredoxin] + H2O = (2E)-4-hydroxy-3-methylbut-2-enyl diphosphate + 2 reduced [2Fe-2S]-[ferredoxin] + 2 H(+) [RHEA:24488]
  dimethylallyl diphosphate + 2 oxidized [2Fe-2S]-[ferredoxin] + H2O = (2E)-4-hydroxy-3-methylbut-2-enyl diphosphate + 2 reduced [2Fe-2S]-[ferredoxin] + 2 H(+) [RHEA:24825]

Sub-pathway: dimethylallyl diphosphate from isopentenyl diphosphate
Step 1 of 1: isopentenyl-diphosphate Delta-isomerase (EC 5.3.3.2). Genes: idi (BA1DRAFT_02942, A0A022PJ91)
  isopentenyl diphosphate = dimethylallyl diphosphate [RHEA:23284]
